Nicotinate and nicotinamide metabolism - Rasiella rasia
KEGG pathway mgel00760
Organism: Rasiella rasia (Prokaryotes > Bacteria > Bacteroidota > Rasiella)
The steps and any description are KEGG's general ones. This genome's genes are matched to them by orthology.
Only part of this genome's gene assignments is listed here.
Class: Metabolism > Metabolism of cofactors and vitamins

[Reactions]
- Quinolinate => Nicotinate D-ribonucleotide. Nicotinate D-ribonucleotide + Diphosphate + CO2 <=> Quinolinate + 5-Phospho-alpha-D-ribose 1-diphosphate (R03348, EC 2.4.2.19). Catalysed by nicotinate-nucleotide pyrophosphorylase (carboxylating): nadC (G5B37_14875).
- Deamino-NAD+ => NAD+. ATP + Deamino-NAD+ + Ammonia <=> AMP + Diphosphate + NAD+ (R00189, EC 6.3.1.5). Catalysed by NAD+ synthase: nadE (G5B37_12660).
- Succinate semialdehyde => Succinate. Succinate semialdehyde + NAD+ + H2O <=> Succinate + NADH + H+ (R00713, EC 1.2.1.16). Catalysed by succinate-semialdehyde dehydrogenase / glutarate-semialdehyde dehydrogenase: G5B37_02395.
- Succinate semialdehyde => Succinate. Succinate semialdehyde + NADP+ + H2O <=> Succinate + NADPH + H+ (R00714, EC 1.2.1.16, 1.2.1.79). Catalysed by succinate-semialdehyde dehydrogenase / glutarate-semialdehyde dehydrogenase: G5B37_02395.
- Nicotinate D-ribonucleotide => Nicotinate D-ribonucleoside. Nicotinate D-ribonucleotide + H2O <=> Nicotinate D-ribonucleoside + Orthophosphate (R03346, EC 3.1.3.5). Catalysed by 5'/3'-nucleotidase: surE (G5B37_07375).
- Nicotinamide D-ribonucleotide => Nicotinamide-beta-riboside. Nicotinamide D-ribonucleotide + H2O <=> Nicotinamide-beta-riboside + Orthophosphate (R02323, EC 3.1.3.5). Catalysed by 5'/3'-nucleotidase: surE.
